Organism: Parabacteroides goldsteinii dnLKV18
Category: Metabolite Pathway / Metabolic
Propagated by homology from SMP0001903

## Summary
The pathway can start in various spots. First step in this case starts with NADH interacting with a menaquinone oxidoreductase resulting in the release of a NADH and a hydrogen Ion, at the same time in the inner membrane a menaquinone interacts with 2 electrons and 2 hydrogen ions thus releasing a menaquinol. This allows for 4 hydrogen ions to be transferred from the cytosol to the periplasmic space. The menaquinol then interacts with a trimethylamine N-oxide reductase resulting in the release of 2 hydrogen ion and 2 electrons. At the same time trimethylamine N-oxide and 3 hydrogen ions interact with the enzyme trimethylamine N-oxide reductase resulting in the release of a trimethylamine and a water molecule, this reaction happening in the periplasmic space. The second set of reactions starts with a hydrogen interacting with a menaquinone oxidoreductase resulting in the release of two electrons being released into the inner membrane which then react with with 2 hydrogen ion and a menaquinone to produce a menaquinol. This menaquinol then reacts with a trimethylamine N-oxide reductase following the same steps as mentioned before. The third set of reactions starts with with formate interacting with a formate dehydrogenase-O resulting in a release of carbon dioxide and a hydrogen ion, this releases 2 electrons that interact with a menaquinone and two hydrogen ions. This releases a menaquinol which then reacts with a trimethylamine N-oxide reductase following the same steps as mentioned before

## Proteins
Uncharacterized protein; NADH-quinone oxidoreductase subunit E; NADH-quinone oxidoreductase subunit F; Histidine kinase; Ni/Fe-hydrogenase, b-type cytochrome subunit; Oxidoreductase

## Genes in the diagram
C803_01912, C803_01648

## Compounds and other labels in the diagram
4Fe-4S; Carbon dioxide; Electron; Formic acid; Hydrogen Ion; Menaquinol 8; menaquinone-8; NAD; NADH; NAD  H+; Peptide; Protein; Trimethylamine; Trimethylamine N-oxide; Water

Pathway: N-Oxide Electron Transfer (SMP0461254)